Pathway: Base excision repair - Nonlabens ulvanivorans
KEGG pathway nul03410
Organism: Nonlabens ulvanivorans (Prokaryotes > Bacteria > Bacteroidota > Nonlabens)
Genes are placed on KEGG's reference pathway by orthology. The organism may not use every step.
Only part of this genome's gene assignments is listed here.
Class: Genetic Information Processing > Replication and repair

Base excision repair (BER) is the predominant DNA damage repair pathway for the processing of small base lesions, derived from oxidation and alkylation damages. BER is normally defined as DNA repair initiated by lesion-specific DNA glycosylases and completed by either of the two sub-pathways: short-patch BER where only one nucleotide is replaced and long-patch BER where 2-13 nucleotides are replaced. Each sub-pathway of BER relies on the formation of protein complexes that assemble at the site of the DNA lesion and facilitate repair in a coordinated fashion. This process of complex formation appears to provide an increase in specificity and efficiency to the BER pathway, thereby facilitating the maintenance of genome integrity by preventing the accumulation of highly toxic repair intermediates.

Genes:
  R1T42_11290: exodeoxyribonuclease III [K01142; EC 3.1.11.2]
  R1T42_12740: DNA-3-methyladenine glycosylase I [K01246; EC 3.2.2.20]
  ligA (R1T42_06790): NAD-dependent DNA ligase LigA [K01972; EC 6.5.1.2]
  polA (R1T42_10495): DNA polymerase I [K02335; EC 2.7.7.7]
  mutY (R1T42_11155): A\/G-specific adenine glycosylase [K03575; EC 3.2.2.31]
  ung (R1T42_03530): uracil-DNA glycosylase [K03648; EC 3.2.2.27]
  R1T42_02135: DNA-3-methyladenine glycosylase [K03652; EC 3.2.2.21]
  recJ (R1T42_12820): single-stranded-DNA-specific exonuclease [K07462; EC 3.1.-.-]
  nth (R1T42_03685): endonuclease III [K10773; EC 3.2.2.-, 4.2.99.18]
